MapMan bin: Chromatin organisation > post-translational histone modification > histone acetylation > NuA4 histone acetyltransferase complex > TINTIN module
Species: Oryza sativa ssp. indica
Database: MapMan bin assignment (PLAZA 5.0)
Identifier: 12.3.1.1.3
Parent bin: Chromatin organisation > post-translational histone modification > histone acetylation > NuA4 histone acetyltransferase complex
Child terms with annotated genes: Chromatin organisation > post-translational histone modification > histone acetylation > NuA4 histone acetyltransferase complex > TINTIN module > component EAF7 (1); Chromatin organisation > post-translational histone modification > histone acetylation > NuA4 histone acetyltransferase complex > TINTIN module > methylation reader component MRG (2)

Chromatin organisation > post-translational histone modification > histone acetylation > NuA4 histone acetyltransferase complex > TINTIN module > component EAF7 (1):
OsR498G0511169800.01

Chromatin organisation > post-translational histone modification > histone acetylation > NuA4 histone acetyltransferase complex > TINTIN module > methylation reader component MRG (2):
OsR498G0407412900.01, OsR498G1120320200.01
